# GABAergic synapse - Mirounga leonina (Southern elephant seal)
KEGG pathway mlx04727
Organism: Mirounga leonina (Southern elephant seal) (Eukaryotes > Animals > Mammals > Carnivora)
Derived from the reference map by orthology, which does not show that the pathway is active here.
Class: Organismal Systems > Nervous system

Gamma aminobutyric acid (GABA) is the most abundant inhibitory neurotransmitter in the mammalian central nervous system (CNS). When released in the synaptic cleft, GABA binds to three major classes of receptors: GABAA, GABAB, and GABAC receptors. GABAA and GABAC receptors are ionotropic and mediate fast GABA responses by triggering chloride channel openings, while GABAB receptors are metabotropic and mediate slower GABA responses by activating G-proteins and influencing second messenger systems. GABAA receptors, the major sites for fast inhibitory neurotransmission in the CNS, are regulated by phosphorylation mechanisms, affecting both their functional properties and their cell surface mobility and trafficking. GABA release by the presynaptic terminal is negatively regulated by GABAB autoreceptors, and is cleared from the extracellular space by GABA transporters (GATs) located either on the presynaptic terminal or neighboring glial cells.

[Interactions and regulation (reference wiring, genes placed by orthology)]
- TRAK2 binds GABRA4 group (GABRA4, GABRA2, GABRA3, GABRA6, GABRA1, GABRA5, GABRB1, GABRB2, GABRB3, GABRD, GABRE, GABRG1, GABRG2, GABRG3, GABRP, GABRQ).
- GABRA4 group binds PLCL1.
- GABRA4 group binds HAP1.
- GABARAP/GABARAPL2/GABARAPL1 binds GABRA4 group.
- GABRA4 group binds NSF.
- 4-Aminobutanoate activates GABBR1/GABBR2, GABRA4 group and GABRR1/GABRR2/GABRR3.
- GABBR1/GABBR2 activates GNAI2 group (GNAI2, GNAI3, GNAI1, GNAO1, GNB1, GNB2, GNB3, GNB4, GNB5, GNG2, GNG3, GNG4, GNG5, GNG7, GNG8, GNG10, GNG11, GNG14, GNG12, GNG13, GNGT1, GNGT2, 118009573 [GNG5], 118010631 [GNG5], 118001310 [GNG10], 118022245 [GNG10], 118003372 [GNG11]).
- GNAI2 group inhibits ADCY1 group (ADCY1, ADCY2, ADCY3, ADCY4, ADCY5, ADCY6, ADCY7, ADCY8, ADCY9) and CACNA1A/CACNA1B.
- ADCY1 group activates 3',5'-Cyclic AMP.
- 3',5'-Cyclic AMP activates PRKACA/PRKACB.
- GABRA4 group binds GPHN.
- GNAI2 group activates KCNJ6.
- GNAI2 group inhibits CACNA1A group (CACNA1A, CACNA1B, CACNA1C, CACNA1D, CACNA1F, CACNA1S).

[Genes]
- GLS2 (118008704): glutaminase liver isoform, mitochondrial [K01425; EC 3.5.1.2]
- GLS (118012207): glutaminase kidney isoform, mitochondrial isoform X1 [K01425; EC 3.5.1.2]
- 118004722: glutamate decarboxylase [K01580; EC 4.1.1.15]
- GAD1 (118011811): glutamate decarboxylase 1 [K01580; EC 4.1.1.15]
- GAD2 (118026564): glutamate decarboxylase 2 [K01580; EC 4.1.1.15]
- GLUL (118014356): glutamine synthetase isoform X1 [K01915; EC 6.3.1.2]
- PRKCA (118024347): protein kinase C alpha type isoform X1 [K02677; EC 2.7.11.13]
- CACNA1A (118005966): voltage-dependent P/Q-type calcium channel subunit alpha-1A isoform X1 [K04344]
- PRKACA (118005070): cAMP-dependent protein kinase catalytic subunit alpha [K04345; EC 2.7.11.11]
- PRKACB (118019227): cAMP-dependent protein kinase catalytic subunit beta isoform X1 [K04345; EC 2.7.11.11]
- GNG14 (118005796): putative guanine nucleotide-binding protein G(I)/G(S)/G(O) subunit gamma-14 [K04347]
- GNG12 (118019289): guanine nucleotide-binding protein G(I)/G(S)/G(O) subunit gamma-12 [K04347]
- GNAO1 (118023770): guanine nucleotide-binding protein G(o) subunit alpha isoform X1 [K04534]
- GNB1 (118020099): guanine nucleotide-binding protein G(I)/G(S)/G(T) subunit beta-1 [K04536]
- GNB2 (117999428): guanine nucleotide-binding protein G(I)/G(S)/G(T) subunit beta-2 [K04537]
- GNB4 (118006633): guanine nucleotide-binding protein subunit beta-4 [K04538]
- GNB5 (118003742): guanine nucleotide-binding protein subunit beta-5 [K04539]
- GNG3 (118015951): guanine nucleotide-binding protein G(I)/G(S)/G(O) subunit gamma-3 [K04540]
- GNG4 (118012933): guanine nucleotide-binding protein G(I)/G(S)/G(O) subunit gamma-4 [K04541]
- 118009573: guanine nucleotide-binding protein G(I)/G(S)/G(O) subunit gamma-5 [K04542]
- 118010631: guanine nucleotide-binding protein G(I)/G(S)/G(O) subunit gamma-5 [K04542]
- GNG5 (118019223): guanine nucleotide-binding protein G(I)/G(S)/G(O) subunit gamma-5 [K04542]
- GNG7 (118005543): guanine nucleotide-binding protein G(I)/G(S)/G(O) subunit gamma-7 [K04543]
- GNG8 (117998037): guanine nucleotide-binding protein G(I)/G(S)/G(O) subunit gamma-8 [K04544]
- 118001310: guanine nucleotide-binding protein G(I)/G(S)/G(O) subunit gamma-10 [K04545]
- GNG10 (118017819): guanine nucleotide-binding protein G(I)/G(S)/G(O) subunit gamma-10 [K04545]
- 118022245: guanine nucleotide-binding protein G(I)/G(S)/G(O) subunit gamma-10 [K04545]
- 118003372: guanine nucleotide-binding protein G(I)/G(S)/G(O) subunit gamma-11 [K04546]
- GNG11 (118020767): guanine nucleotide-binding protein G(I)/G(S)/G(O) subunit gamma-11 [K04546]
- GNG13 (118021679): guanine nucleotide-binding protein G(I)/G(S)/G(O) subunit gamma-13 [K04547]
- GNGT1 (118020768): guanine nucleotide-binding protein G(T) subunit gamma-T1 [K04548]
- GNGT2 (118024789): guanine nucleotide-binding protein G(I)/G(S)/G(O) subunit gamma-T2 [K04549]
- GABBR1 (117999714): gamma-aminobutyric acid type B receptor subunit 1 isoform X1 [K04615]
- GABBR2 (118017906): gamma-aminobutyric acid type B receptor subunit 2 [K04615]
- GNAI2 (118005775): guanine nucleotide-binding protein G(i) subunit alpha-2 [K04630]
- GNAI3 (118019030): guanine nucleotide-binding protein G(i) subunit alpha [K04630]
- GNAI1 (118020679): guanine nucleotide-binding protein G(i) subunit alpha-1 [K04630]
- HAP1 (118024886): huntingtin-associated protein 1 [K04647]
- CACNA1B (118017467): voltage-dependent N-type calcium channel subunit alpha-1B isoform X1 [K04849]
- CACNA1C (118025809): voltage-dependent L-type calcium channel subunit alpha-1C isoform X1 [K04850]
- CACNA1D (118006050): voltage-dependent L-type calcium channel subunit alpha-1D isoform X1 [K04851]
- CACNA1F (118008972): voltage-dependent L-type calcium channel subunit alpha-1F isoform X1 [K04853]
- CACNA1S (118014221): voltage-dependent L-type calcium channel subunit alpha-1S isoform X1 [K04857]
- KCNJ6 (118000439): G protein-activated inward rectifier potassium channel 2 [K05000]
- SLC6A1 (118005393): sodium- and chloride-dependent GABA transporter 1 [K05034]
- SLC6A11 (118005388): sodium- and chloride-dependent GABA transporter 3 [K05044]
- SLC6A12 (118025788): sodium- and chloride-dependent betaine transporter [K05045]
- SLC6A13 (118025789): sodium- and chloride-dependent GABA transporter 2 [K05046]
- GABRA4 (118010247): gamma-aminobutyric acid receptor subunit alpha-4 isoform X1 [K05175]
- GABRA2 (118010249): gamma-aminobutyric acid receptor subunit alpha-2 [K05175]
- GABRA3 (118015097): gamma-aminobutyric acid receptor subunit alpha-3 [K05175]
- GABRA6 (118015663): gamma-aminobutyric acid receptor subunit alpha-6 [K05175]
- GABRA1 (118016319): gamma-aminobutyric acid receptor subunit alpha-1 [K05175]
- GABRA5 (118022953): gamma-aminobutyric acid receptor subunit alpha-5 isoform X1 [K05175]
- GABRB1 (118010560): gamma-aminobutyric acid receptor subunit beta [K05181]
- GABRB2 (118016302): gamma-aminobutyric acid receptor subunit beta [K05181]
- GABRB3 (118022954): gamma-aminobutyric acid receptor subunit beta [K05181]
- GABRD (118020361): gamma-aminobutyric acid receptor subunit delta [K05184]
- GABRE (118015101): gamma-aminobutyric acid receptor subunit epsilon [K05185]
- GABRG1 (118010250): gamma-aminobutyric acid receptor subunit gamma [K05186]
- GABRG2 (118016330): gamma-aminobutyric acid receptor subunit gamma [K05186]
- GABRG3 (118022950): gamma-aminobutyric acid receptor subunit gamma [K05186]
- GABRP (118015719): gamma-aminobutyric acid receptor subunit pi [K05189]
- GABRR1 (118001311): gamma-aminobutyric acid receptor subunit rho [K05190]
- GABRR2 (118001312): gamma-aminobutyric acid receptor subunit rho [K05190]
- GABRR3 (118017424): gamma-aminobutyric acid receptor subunit rho [K05190]
- GABRQ (118014234): gamma-aminobutyric acid receptor subunit theta [K05192]
- SRC (118011463): proto-oncogene tyrosine-protein kinase Src [K05704; EC 2.7.10.2]
- NSF (118027175): vesicle-fusing ATPase [K06027; EC 3.6.4.6]
- GNB3 (118025725): guanine nucleotide-binding protein G(I)/G(S)/G(T) subunit beta-3 isoform X1 [K07825]
- GNG2 (118002589): guanine nucleotide-binding protein G(I)/G(S)/G(O) subunit gamma-2 [K07826]
- ADCY1 (118024512): adenylate cyclase type 1 [K08041; EC 4.6.1.1]
- ADCY2 (118006264): adenylate cyclase type 2 [K08042; EC 4.6.1.1]
- ADCY3 (118007652): adenylate cyclase type 3 isoform X1 [K08043; EC 4.6.1.1]
- ADCY4 (118003693): adenylate cyclase type 4 isoform X1 [K08044; EC 4.6.1.1]
- ADCY5 (118007016): adenylate cyclase type 5 [K08045; EC 4.6.1.1]
- ADCY6 (118008901): adenylate cyclase type 6 isoform X1 [K08046; EC 4.6.1.1]
- ADCY7 (118023800): adenylate cyclase type 7 isoform X1 [K08047; EC 4.6.1.1]
- ADCY8 (118015219): adenylate cyclase type 8 [K08048; EC 4.6.1.1]
- ADCY9 (118021775): adenylate cyclase type 9 isoform X1 [K08049; EC 4.6.1.1]
- GABARAP (117999993): gamma-aminobutyric acid receptor-associated protein [K08341]
- GABARAPL2 (118023557): gamma-aminobutyric acid receptor-associated protein-like 2 [K08341]
- GABARAPL1 (118025672): gamma-aminobutyric acid receptor-associated protein-like 1 isoform X1 [K08341]
- ABAT (118021813): 4-aminobutyrate aminotransferase, mitochondrial [K13524; EC 2.6.1.19, 2.6.1.22]
- SLC38A3 (118005774): sodium-coupled neutral amino acid transporter 3 isoform X1 [K13576]
- SLC38A2 (118008929): sodium-coupled neutral amino acid transporter 2 isoform X1 [K14207]
- SLC38A1 (118008932): sodium-coupled neutral amino acid transporter 1 isoform X1 [K14990]
- SLC38A5 (118008944): sodium-coupled neutral amino acid transporter 5 [K14992]
- SLC32A1 (118011140): vesicular inhibitory amino acid transporter [K15015]
- TRAK2 (118012150): trafficking kinesin-binding protein 2 [K15374]
- PLCL1 (118012176): inactive phospholipase C-like protein 1 isoform X1 [K15375]
- GPHN (118002432): gephyrin [K15376; EC 2.10.1.1, 2.7.7.75]
- PRKCB (117999123): protein kinase C beta type isoform X1 [K19662; EC 2.7.11.13]
- PRKCG (117997993): protein kinase C gamma type [K19663; EC 2.7.11.13]
- SLC12A5 (118011060): solute carrier family 12 member 5 [K23967]
